A KEGG organism pathway
Organism: Nocardia cyriacigeorgica (Prokaryotes > Bacteria > Actinomycetota > Nocardia)
The steps and any description are KEGG's general ones. This genome's genes are matched to them by orthology.

Reactions
  (3S,6R)-6-Isopropenyl-3-methyl-2-oxo-oxepanone => (5R)-6-Hydroxy-5-isopropenyl-2-methylhexanoate. (3S,6R)-6-Isopropenyl-3-methyl-2-oxo-oxepanone + H2O <=> (5R)-6-Hydroxy-5-isopropenyl-2-methylhexanoate (R06391, EC 3.1.1.83). Catalysed by epsilon-lactone hydrolase: NOCYR_1901, NOCYR_4442.
  (4R,7R)-4-Isopropenyl-7-methyl-2-oxo-oxepanone => (3R)-6-Hydroxy-3-isopropenyl-heptanoate. (4R,7R)-4-Isopropenyl-7-methyl-2-oxo-oxepanone + H2O <=> (3R)-6-Hydroxy-3-isopropenyl-heptanoate (R06390, EC 3.1.1.83). Catalysed by epsilon-lactone hydrolase: NOCYR_1901, NOCYR_4442.
  Perillyl aldehyde => Perillic acid. Perillyl aldehyde + H2O + NAD+ <=> Perillic acid + NADH + H+ (R06366, EC 1.2.1.3). Catalysed by aldehyde dehydrogenase (NAD+): NOCYR_4389, NOCYR_5340.
  (3S,6S)-6-Isopropenyl-3-methyl-2-oxo-oxepanone => (5S)-6-Hydroxy-5-isopropenyl-2-methylhexanoate. (3S,6S)-6-Isopropenyl-3-methyl-2-oxo-oxepanone + H2O <=> (5S)-6-Hydroxy-5-isopropenyl-2-methylhexanoate (R06393, EC 3.1.1.83). Catalysed by epsilon-lactone hydrolase: NOCYR_1901, NOCYR_4442.
  (4S,7R)-4-Isopropenyl-7-methyl-2-oxo-oxepanone => (3S)-6-Hydroxy-3-isopropenyl-heptanoate. (4S,7R)-4-Isopropenyl-7-methyl-2-oxo-oxepanone + H2O <=> (3S)-6-Hydroxy-3-isopropenyl-heptanoate (R06392, EC 3.1.1.83). Catalysed by epsilon-lactone hydrolase: NOCYR_1901, NOCYR_4442.
  (R)-Limonene => Limonene-1,2-epoxide. (R)-Limonene + NADH + Oxygen + H+ <=> Limonene-1,2-epoxide + NAD+ + H2O (R06398, EC 1.14.13.107). Catalysed by limonene 1,2-monooxygenase: limB (NOCYR_3944).
  Limonene-1,2-epoxide => Limonene-1,2-diol. Limonene-1,2-epoxide + H2O <=> Limonene-1,2-diol (R05784, EC 3.3.2.8). Catalysed by limonene-1,2-epoxide hydrolase: NOCYR_4585.
  (S)-Limonene => (4S)-Limonene-1,2-epoxide. (S)-Limonene + NADH + H+ + Oxygen <=> (4S)-Limonene-1,2-epoxide + NAD+ + H2O (R09385, EC 1.14.13.107). Catalysed by limonene 1,2-monooxygenase: limB.
  (4S)-Limonene-1,2-epoxide => (1R,2R,4S)-Limonene-1,2-diol. (4S)-Limonene-1,2-epoxide + H2O <=> (1R,2R,4S)-Limonene-1,2-diol (R09387, EC 3.3.2.8). Catalysed by limonene-1,2-epoxide hydrolase: NOCYR_4585.
  (S)-Limonene => (4S)-Limonene-1,2-epoxide. (S)-Limonene + NADPH + Oxygen + H+ <=> (4S)-Limonene-1,2-epoxide + NADP+ + H2O (R09389, EC 1.14.13.107). Catalysed by limonene 1,2-monooxygenase: limB.
  (R)-Limonene => Limonene-1,2-epoxide. (R)-Limonene + NADPH + Oxygen + H+ <=> Limonene-1,2-epoxide + NADP+ + H2O (R09393, EC 1.14.13.107). Catalysed by limonene 1,2-monooxygenase: limB.

The pathway described above: Limonene and pinene degradation - Nocardia cyriacigeorgica
KEGG pathway ncy00903
Class: Metabolism > Metabolism of terpenoids and polyketides
